Organism: Manihot esculenta
Source: MapMan bin assignment (MapMan store resource 540)

Genes assigned to this bin (3):
- LOC110601949 (transcription factor bHLH121)
- LOC110600253 (transcription factor bHLH47)
- LOC110616563 (transcription factor bHLH47)

MapMan bin: Nutrient uptake > transition metal homeostasis > regulation > bHLH-IVb-class transcriptional regulator (POPEYE) of iron homeostasis
Identifier: 25.4.2.7
Parent bin: Nutrient uptake > transition metal homeostasis > regulation
